Organism: Chara braunii. Proteins placed by automatic annotation (unreviewed entries).

Member: molybdopterin-synthase adenylyltransferase (EC 2.7.7.80); molybdopterin synthase sulfurtransferase (EC 2.8.1.11). Genes: MOCS3 (CBR_g19046, A0A388KX55)
  [molybdopterin-synthase sulfur-carrier protein]-C-terminal Gly-Gly + ATP + H(+) = [molybdopterin-synthase sulfur-carrier protein]-C-terminal Gly-Gly-AMP + diphosphate [RHEA:43616]
  [molybdopterin-synthase sulfur-carrier protein]-C-terminal Gly-Gly-AMP + S-sulfanyl-L-cysteinyl-[cysteine desulfurase] + AH2 = [molybdopterin-synthase sulfur-carrier protein]-C-terminal-Gly-aminoethanethioate + L-cysteinyl-[cysteine desulfurase] + A + AMP + 2 H(+) [RHEA:48612]
Other members. Genes: CBR_g230 (A0A388JLY3), CBR_g30786 (A0A388JXF1), CBR_g37698 (A0A388JZU8), CBR_g982 (A0A388KCR9), CBR_g23354 (A0A388L459)

Pathway: 5-methoxycarbonylmethyl-2-thiouridine-tRNA biosynthesis (trna modification) in Chara braunii.
